Organism: Populus trichocarpa
Source: PoplarCyc Gramene table (computationally predicted pathway/genome database)

Reactions in order:
1. glyoxylate + L-alanine <=> glycine + pyruvate (EC 2.6.1.44)
   enzyme: alanine-glyoxylate transaminase, encoded by GDPS-48739, GDPS-48742, GDPS-45553, GDPS-48738, GDPS-50929, GDPS-52612, GDPS-50095, GDPS-48737, GDPS-47447, GDPS-50532, GDPS-48422, GDPS-48736, GDPS-48741

Genes (13): GDPS-48739, GDPS-48742, GDPS-45553, GDPS-48738, GDPS-50929, GDPS-52612, GDPS-50095, GDPS-48737, GDPS-47447, GDPS-50532, GDPS-48422, GDPS-48736, GDPS-48741

The pathway described above is: glycine biosynthesis III

Identifier: GLYSYN-ALA-PWY
Pathway class: Glycine Biosynthesis
Evidence in the reference record: computational

Summary (from the reference record of this pathway):
General Background

Saccharomyces cerevisiae can biosynthesize glycine via three different pathways.

When the cells are grown with glucose as the carbon source, two alternative pathways operate. In one pathway L-threonine aldolase, encoded by GLY1, produces glycine from L-threonine (which is produced from the glycolytic intermediate oxaloacetate) (see glycine biosynthesis IV). In the other pathway glycine is formed from L-serine (a product of 3-phospho-D-glycerate, another glycolytic intermediate) via two serine hydroxymethyltransferases - a cytosolic enzyme (SHMT2) and a mitochondrial enzyme (SHMT1) (see glycine biosynthesis I). The two isoforms are reported to work in opposite directions, depending on the culture conditions [PMID 9398220].

When the cells are grown with a non-fermentable carbon source, such as ethanol and acetate, glycine is produced from glyoxylate, a product of the glyoxylate cycle, by the enzyme alanine--glyoxylate aminotransferase 1 (see glycine biosynthesis III).

About This Pathway

alanine--glyoxylate aminotransferase 1 is one of three different enzymes used for glycine synthesis in Saccharomyces cerevisiae. This enzyme is active only during growth on non-fermentable carbon sources, and enables Saccharomyces cerevisiae to grow on ethanol as sole carbon source, by alleviating the need for glycolytic intermediates as the precursors for glycine [PMID 14745783].

Alanine--glyoxylate transaminase is widely distributed, and has been documented in archaea, bacteria and eukaryota.
